L-lysine degradation via saccharopine pathway in Parashewanella curva

Class: Amino-acid degradation. Proteins placed by automatic annotation (unreviewed entries).

Sub-pathway: glutaryl-CoA from L-lysine
Step 6 of 6: dihydrolipoyllysine-residue succinyltransferase (EC 2.3.1.61). Genes: odhB (D5018_10540, A0A3L8PWM3)
  N(6)-[(R)-dihydrolipoyl]-L-lysyl-[protein] + succinyl-CoA = N(6)-[(R)-S(8)-succinyldihydrolipoyl]-L-lysyl-[protein] + CoA [RHEA:15213]
